A KEGG organism pathway
Organism: Camelus ferus (Wild Bactrian camel) (Eukaryotes > Animals > Mammals > Artiodactyla)
Projected from a reference pathway through KEGG orthologs, so not all of it need apply to this organism.

## Genes
* MRPS2 (102503898): 28S ribosomal protein S2, mitochondrial isoform X1 [K02967]
* MRPS5 (102508828): 28S ribosomal protein S5, mitochondrial isoform X1 [K02988]
* MRPS6 (102522753): 28S ribosomal protein S6, mitochondrial [K02990]
* MRPS7 (102516243): 28S ribosomal protein S7, mitochondrial isoform X1 [K02992]
* MRPS9 (102508552): 28S ribosomal protein S9, mitochondrial [K02996]
* MRPS10 (102504538): 28S ribosomal protein S10, mitochondrial isoform X1 [K02946]
* 102507932: 28S ribosomal protein S10, mitochondrial-like [K02946]
* MRPS11 (102503569): 28S ribosomal protein S11, mitochondrial [K02948]
* MRPS12 (102521558): 28S ribosomal protein S12, mitochondrial [K02950]
* MRPS14 (102519735): 28S ribosomal protein S14, mitochondrial [K02954]
* MRPS15 (102517714): 28S ribosomal protein S15, mitochondrial isoform X2 [K02956]
* MRPS16 (102512637): 28S ribosomal protein S16, mitochondrial isoform X2 [K02959]
* MRPS17 (102511466): 28S ribosomal protein S17, mitochondrial [K02961]
* MRPS18A (102514586): 39S ribosomal protein S18a, mitochondrial isoform X2 [K02963]
* MRPS18C (102517321): 28S ribosomal protein S18c, mitochondrial isoform X1 [K02963]
* MRPS21 (102506490): 28S ribosomal protein S21, mitochondrial [K02970]
* RPS2 (102522330): 40S ribosomal protein S2 [K02981]
* RPS3 (102523692): 40S ribosomal protein S3 [K02985]
* RPS3A (102505742): 40S ribosomal protein S3a [K02984]
* 102519884: 40S ribosomal protein S4, X isoform isoform X1 [K02987]
* 102507086: 40S ribosomal protein S4, X isoform [K02987]
* RPS4X (102509635): 40S ribosomal protein S4, X isoform [K02987]
* RPS5 (102518690): 40S ribosomal protein S5 [K02989]
* RPS6 (102514540): 40S ribosomal protein S6 [K02991]
* 102513678: 40S ribosomal protein S6-like [K02991]
* RPS7 (102511016): 40S ribosomal protein S7 [K02993]
* 102514852: 40S ribosomal protein S7 isoform X1 [K02993]
* 106729518: LOW QUALITY PROTEIN: 40S ribosomal protein S7-like [K02993]
* RPS8 (102513714): 40S ribosomal protein S8 [K02995]
* 116667622: 40S ribosomal protein S8-like [K02995]
* RPS9 (102511651): 40S ribosomal protein S9 [K02997]
* RPS10 (102511802): 40S ribosomal protein S10 [K02947]
* RPS11 (102507101): 40S ribosomal protein S11 [K02949]
* RPS12 (102515447): 40S ribosomal protein S12 [K02951]
* 102520106: 40S ribosomal protein S13 [K02953]
* RPS13 (102524596): 40S ribosomal protein S13 [K02953]
* RPS14 (102511504): 40S ribosomal protein S14 [K02955]
* RPS15 (102521697): 40S ribosomal protein S15 [K02958]
* RPS15A (102520880): 40S ribosomal protein S15a [K02957]
* 102510364: 40S ribosomal protein S15a-like [K02957]
* RPS16 (102506442): 40S ribosomal protein S16 isoform X1 [K02960]
* RPS17 (102517005): 40S ribosomal protein S17 [K02962]
* 102519865: 40S ribosomal protein S17-like [K02962]
* RPS18 (102516776): 40S ribosomal protein S18 [K02964]
* RPS19 (102517237): 40S ribosomal protein S19 isoform X2 [K02966]
* RPS20 (102519980): 40S ribosomal protein S20 [K02969]
* 102512703: 40S ribosomal protein S21 [K02971]
* RPS23 (102517640): 40S ribosomal protein S23 [K02973]
* 102517053: 40S ribosomal protein S23-like [K02973]
* RPS24 (102508759): 40S ribosomal protein S24 isoform X3 [K02974]
* RPS25 (102514848): 40S ribosomal protein S25 [K02975]
* 116668964: 40S ribosomal protein S25-like [K02975]
* 102520299: 40S ribosomal protein S26-like [K02976]
* RPS26 (102506377): 40S ribosomal protein S26 [K02976]
* 102503782: 40S ribosomal protein S26-like [K02976]
* 102515404: 40S ribosomal protein S26-like [K02976]
* RPS27L (102505334): 40S ribosomal protein S27-like [K02978]
* RPS27 (102517338): 40S ribosomal protein S27 isoform X1 [K02978]
* 102518999: 40S ribosomal protein S27 [K02978]
* 102523917: 40S ribosomal protein S27-like [K02978]
* 102521960: 40S ribosomal protein S27-like isoform X1 [K02978]
* 102512283: 40S ribosomal protein S27-like [K02978]
* 116664122: 40S ribosomal protein S27-like [K02978]
* RPS27A (102520555): ubiquitin-40S ribosomal protein S27a [K02977]
* RPS28 (102512450): 40S ribosomal protein S28 [K02979]
* RPS29 (102521626): 40S ribosomal protein S29 [K02980]
* FAU (102518176): ubiquitin-like protein fubi and ribosomal protein S30 [K02983]
* 102521091: ubiquitin-like protein FUBI [K02983]
* 102513662: LOW QUALITY PROTEIN: 40S ribosomal protein SA-like [K02998]
* 102510596: 40S ribosomal protein SA [K02998]
* 102516917: 40S ribosomal protein SA-like [K02998]
* RPSA (102513809): 40S ribosomal protein SA [K02998]
* 102519569: 40S ribosomal protein SA-like [K02998]
* MRPL1 (102506870): 39S ribosomal protein L1, mitochondrial isoform X1 [K02863]
* MRPL2 (102508958): 39S ribosomal protein L2, mitochondrial isoform X1 [K02886]
* MRPL3 (102508923): 39S ribosomal protein L3, mitochondrial isoform X1 [K02906]
* MRPL4 (102515657): 39S ribosomal protein L4, mitochondrial [K02926]
* MRPL12 (102522764): 39S ribosomal protein L12, mitochondrial [K02935]
* MRPL9 (102507400): 39S ribosomal protein L9, mitochondrial [K02939]
* MRPL10 (102506777): 39S ribosomal protein L10, mitochondrial [K02864]
* MRPL11 (102508351): 39S ribosomal protein L11, mitochondrial [K02867]
* MRPL13 (102510938): 39S ribosomal protein L13, mitochondrial isoform X2 [K02871]
* MRPL14 (102515621): 39S ribosomal protein L14, mitochondrial [K02874]
* MRPL15 (102514847): 39S ribosomal protein L15, mitochondrial [K02876]
* MRPL16 (102514525): 39S ribosomal protein L16, mitochondrial [K02878]
* MRPL17 (102512453): 39S ribosomal protein L17, mitochondrial [K02879]
* MRPL18 (102521469): 39S ribosomal protein L18, mitochondrial isoform X1 [K02881]
* MRPL19 (102522782): 39S ribosomal protein L19, mitochondrial [K02884]
* MRPL20 (102524568): 39S ribosomal protein L20, mitochondrial [K02887]
* MRPL21 (102517731): 39S ribosomal protein L21, mitochondrial [K02888]
* MRPL22 (102515065): 39S ribosomal protein L22, mitochondrial isoform X1 [K02890]
* MRPL23 (102522924): 39S ribosomal protein L23, mitochondrial isoform X1 [K02892]
* MRPL24 (102508648): 39S ribosomal protein L24, mitochondrial [K02895]
* MRPL27 (102509061): 39S ribosomal protein L27, mitochondrial [K02899]
* MRPL28 (102509163): 39S ribosomal protein L28, mitochondrial isoform X1 [K02902]
* MRPL30 (102510415): 39S ribosomal protein L30, mitochondrial [K02907]
* MRPL32 (102505482): LOW QUALITY PROTEIN: 39S ribosomal protein L32, mitochondrial [K02911]
* MRPL33 (102519335): 39S ribosomal protein L33, mitochondrial [K02913]
* MRPL34 (102509861): 39S ribosomal protein L34, mitochondrial [K02914]
* MRPL35 (102513500): 39S ribosomal protein L35, mitochondrial isoform X1 [K02916]
* RPL3 (102509052): 60S ribosomal protein L3 [K02925]
* RPL3L (102521836): 60S ribosomal protein L3-like [K02925]
* 102513912: LOW QUALITY PROTEIN: 60S ribosomal protein L3 [K02925]
* RPL4 (102522558): 60S ribosomal protein L4 [K02930]
* 102506607: LOW QUALITY PROTEIN: 60S ribosomal protein L4-like [K02930]
* RPL5 (102507915): 60S ribosomal protein L5 isoform X1 [K02932]
* RPL6 (102513314): 60S ribosomal protein L6 [K02934]
* 102510224: LOW QUALITY PROTEIN: 60S ribosomal protein L6-like [K02934]
* RPL7 (102521667): 60S ribosomal protein L7 [K02937]
* RPL7A (102506108): 60S ribosomal protein L7a [K02936]
* 102517700: LOW QUALITY PROTEIN: 60S ribosomal protein L7a [K02936]
* 116661981: 60S ribosomal protein L7a-like [K02936]
* 102505606: 60S ribosomal protein L7a-like [K02936]
* RPL8 (102504351): LOW QUALITY PROTEIN: 60S ribosomal protein L8 [K02938]
* RPL9 (102517726): 60S ribosomal protein L9 [K02940]
* 102509685: 60S ribosomal protein L9-like [K02940]
* 102514516: 60S ribosomal protein L9-like [K02940]
* 102521508: LOW QUALITY PROTEIN: 60S ribosomal protein L9-like [K02940]
* 102507762: LOW QUALITY PROTEIN: 60S ribosomal protein L9-like [K02940]
* 102524617: 60S ribosomal protein L10-like [K02866]
* RPL10 (102520221): 60S ribosomal protein L10 [K02866]
* RPL10L (102516309): 60S ribosomal protein L10-like [K02866]
* RPL10A (102522292): 60S ribosomal protein L10a [K02865]
* 102510952: 60S ribosomal protein L10a isoform X1 [K02865]
* 102512467: 60S ribosomal protein L10a-like [K02865]
* 102515911: LOW QUALITY PROTEIN: 60S ribosomal protein L10a-like [K02865]
* RPL11 (102517352): 60S ribosomal protein L11 isoform X2 [K02868]
* RPL12 (102503492): 60S ribosomal protein L12 [K02870]
* 102512982: LOW QUALITY PROTEIN: 60S ribosomal protein L12-like [K02870]
* 102515872: 60S ribosomal protein L12-like [K02870]
* 102516934: LOW QUALITY PROTEIN: 60S ribosomal protein L12-like [K02870]
* 102519351: LOW QUALITY PROTEIN: 60S ribosomal protein L12-like [K02870]
* RPL13 (102513688): 60S ribosomal protein L13 [K02873]
* 102523956: LOW QUALITY PROTEIN: 60S ribosomal protein L13 [K02873]
* RPL13A (102507364): 60S ribosomal protein L13a isoform X1 [K02872]
* RPL14 (102509371): 60S ribosomal protein L14 isoform X2 [K02875]
* 102517544: 60S ribosomal protein L15-like [K02877]
* RPL15 (102522467): 60S ribosomal protein L15 [K02877]
* RPL17 (102510114): 60S ribosomal protein L17 [K02880]
* 116660960: LOW QUALITY PROTEIN: 60S ribosomal protein L17-like [K02880]
* 116663167: LOW QUALITY PROTEIN: 60S ribosomal protein L17-like [K02880]
* RPL18 (102524247): 60S ribosomal protein L18 [K02883]
* RPL18A (102504284): 60S ribosomal protein L18a [K02882]
* RPL19 (102522697): 60S ribosomal protein L19 [K02885]
* 102516613: LOW QUALITY PROTEIN: 60S ribosomal protein L19-like [K02885]
* RPL21 (102521536): 60S ribosomal protein L21 isoform X1 [K02889]
* RPL22 (102517840): 60S ribosomal protein L22 [K02891]
* RPL22L1 (102523683): 60S ribosomal protein L22-like 1 [K02891]
* RPL23 (102524482): 60S ribosomal protein L23 [K02894]
* 102516701: LOW QUALITY PROTEIN: 60S ribosomal protein L23a [K02893]
* RPL23A (102524537): 60S ribosomal protein L23a [K02893]
* 116656791: 60S ribosomal protein L23a-like [K02893]
* RSL24D1 (102507235): probable ribosome biogenesis protein RLP24 [K02896]
* RPL24 (102511238): 60S ribosomal protein L24 [K02896]
* 102510980: 60S ribosomal protein L24-like [K02896]
* RPL26 (102519990): 60S ribosomal protein L26 [K02898]
* RPL26L1 (102505364): LOW QUALITY PROTEIN: 60S ribosomal protein L26-like 1 [K02898]
* RPL27 (102513535): 60S ribosomal protein L27 [K02901]
* RPL27A (102521391): 60S ribosomal protein L27a [K02900]
* RPL28 (102516797): LOW QUALITY PROTEIN: 60S ribosomal protein L28 [K02903]
* 102510211: 60S ribosomal protein L28-like [K02903]
* 106728624: LOW QUALITY PROTEIN: 60S ribosomal protein L29 [K02905]
* RPL29 (102520104): 60S ribosomal protein L29 [K02905]
* 102505442: 60S ribosomal protein L29-like [K02905]
* 102507873: LOW QUALITY PROTEIN: 60S ribosomal protein L29 [K02905]
* 102509160: 60S ribosomal protein L29-like [K02905]
* 102517205: 60S ribosomal protein L29-like [K02905]
* 102520262: 60S ribosomal protein L29-like [K02905]
* 102505795: 60S ribosomal protein L29-like [K02905]
* 102508838: 60S ribosomal protein L29-like [K02905]
* RPL30 (102509219): 60S ribosomal protein L30 [K02908]
* RPL31 (102503876): 60S ribosomal protein L31 [K02910]
* 102511866: 60S ribosomal protein L31 [K02910]
* 102516387: 60S ribosomal protein L32 [K02912]
* RPL32 (102517927): 60S ribosomal protein L32 [K02912]
* 102505081: 60S ribosomal protein L32 [K02912]
* 102519813: uncharacterized protein LOC102519813 [K02912]
* 102508975: 60S ribosomal protein L32 [K02912]
* 102509733: 60S ribosomal protein L32-like [K02912]
* 102511915: 60S ribosomal protein L32-like [K02912]
* 116662828: 60S ribosomal protein L32-like [K02912]
* 102504592: 60S ribosomal protein L32-like [K02912]
* RPL34 (102511314): 60S ribosomal protein L34 [K02915]
* 102519734: 60S ribosomal protein L34-like [K02915]
* 102507188: 60S ribosomal protein L34-like [K02915]
* RPL35 (102517557): 60S ribosomal protein L35 [K02918]
* 102511374: 60S ribosomal protein L35a-like [K02917]
* RPL35A (102519141): 60S ribosomal protein L35a isoform X2 [K02917]
* 102512141: 60S ribosomal protein L35a [K02917]
* 102513948: 60S ribosomal protein L35a-like [K02917]
* 102516949: 60S ribosomal protein L35a-like [K02917]
* 116660965: 60S ribosomal protein L35a-like [K02917]
* 106730709: 60S ribosomal protein L35a-like [K02917]
* RPL36 (102505760): 60S ribosomal protein L36 [K02920]
* 102522094: 60S ribosomal protein L36 [K02920]
* RPL37 (102510502): 60S ribosomal protein L37 [K02922]
* 102517616: 60S ribosomal protein L37a [K02921]
* 102508850: 60S ribosomal protein L37a [K02921]
* RPL37A (102512138): 60S ribosomal protein L37a [K02921]
* 102508012: 60S ribosomal protein L37a [K02921]
* 116665933: 60S ribosomal protein L37a-like [K02921]
* RPL38 (106728601): 60S ribosomal protein L38 [K02923]
* 102513367: 60S ribosomal protein L39-like [K02924]
* RPL39 (102515783): 60S ribosomal protein L39 [K02924]
* 102511113: 60S ribosomal protein L39-like [K02924]
* 102520135: 60S ribosomal protein L39-like [K02924]
* 102507249: 60S ribosomal protein L39-like [K02924]
* 106729813: LOW QUALITY PROTEIN: 60S ribosomal protein L39-like [K02924]
* 102508136: ubiquitin-60S ribosomal protein L40 isoform X4 [K02927]
* 102522096: 60S ribosomal protein L36a [K02929]
* RPL36AL (102519053): 60S ribosomal protein L36a-like [K02929]
* RPLP0 (102509307): 60S acidic ribosomal protein P0 [K02941]
* 102513045: 60S acidic ribosomal protein P1 [K02942]
* RPLP1 (116660278): 60S acidic ribosomal protein P1 [K02942]
* RPLP2 (102519630): 60S acidic ribosomal protein P2 [K02943]
* 116664291: 60S acidic ribosomal protein P2-like [K02943]
* 116667374: 5S ribosomal RNA [K01981]

Name of this pathway: Ribosome - Camelus ferus (Wild Bactrian camel)
KEGG pathway cfr03010
Class: Genetic Information Processing > Translation
